A KEGG organism pathway
Organism: Planococcus sp. Y42 (Prokaryotes > Bacteria > Bacilli > Planococcus)
The steps and any description are KEGG's general ones. This genome's genes are matched to them by orthology.

[Reactions]
- L-Selenocysteine => L-Alanine + Hydrogen selenide. L-Selenocysteine + Reduced acceptor <=> Hydrogen selenide + L-Alanine + Acceptor (R03599, EC 4.4.1.16). Catalysed by cysteine desulfurase / selenocysteine lyase: B0X71_05975.
- Hydrogen selenide => Selenophosphoric acid. ATP + Hydrogen selenide + H2O <=> AMP + Selenophosphoric acid + Orthophosphate (R03595, EC 2.7.9.3). Catalysed by selenide, water dikinase: B0X71_10370.
- L-Seryl-tRNA(Sec) + Selenophosphoric acid => L-Selenocysteinyl-tRNA(Sec). L-Seryl-tRNA(Sec) + Selenophosphoric acid <=> L-Selenocysteinyl-tRNA(Sec) + Orthophosphate (R08219, EC 2.9.1.1). Catalysed by L-seryl-tRNA(Ser) seleniumtransferase: B0X71_10350.
- L-Selenocysteine => L-Selenocystathionine. O-Phosphorylhomoserine + L-Selenocysteine <=> L-Selenocystathionine + Orthophosphate (R04944, EC 2.5.1.48). Catalysed by cystathionine gamma-synthase: B0X71_03560, B0X71_13095, B0X71_04265.
- L-Selenocystathionine => Selenohomocysteine. L-Selenocystathionine + H2O <=> Selenohomocysteine + Ammonia + Pyruvate (R04941, EC 4.4.1.13). Catalysed by cysteine-S-conjugate beta-lyase: B0X71_03555; cysteine-S-conjugate beta-lyase: B0X71_06170.
- Selenohomocysteine => L-Selenomethionine. Selenohomocysteine + 5-Methyltetrahydropteroyltri-L-glutamate <=> L-Selenomethionine + Tetrahydropteroyltri-L-glutamate (R09365, EC 2.1.1.13). Catalysed by 5-methyltetrahydrofolate--homocysteine methyltransferase: B0X71_20010; methionine synthase / methylenetetrahydrofolate reductase (NADH): B0X71_20015.
- L-Selenomethionine => Methaneselenol. L-Selenomethionine + H2O <=> Methaneselenol + Ammonia + 2-Oxobutanoate (R04770, EC 4.4.1.11). Catalysed by methionine-gamma-lyase: B0X71_06640.
- L-Selenomethionine => Selenomethionyl-tRNA(Met). ATP + L-Selenomethionine + tRNA(Met) <=> AMP + Diphosphate + Selenomethionyl-tRNA(Met) (R04773, EC 6.1.1.10). Catalysed by methionyl-tRNA synthetase: B0X71_00185.
- L-Selenocysteine => L-Selenocystathionine. O-Succinyl-L-homoserine + L-Selenocysteine <=> L-Selenocystathionine + Succinate (R04946, EC 2.5.1.48). Catalysed by cystathionine gamma-synthase: B0X71_03560, B0X71_13095, B0X71_04265.
- Selenite => Hydrogen selenide. Hydrogen selenide + 3 NADP+ + 3 H2O <=> Selenite + 3 NADPH + 5 H+ (R03596, EC 1.8.1.9). Catalysed by thioredoxin reductase (NADPH): B0X71_05790.
- Methylselenic acid => Methaneselenol. 2 NADPH + 2 H+ + Methylselenic acid <=> 2 NADP+ + 2 H2O + Methaneselenol (R09372, EC 1.8.1.9). Catalysed by thioredoxin reductase (NADPH): B0X71_05790.

Name of this pathway: Selenocompound metabolism - Planococcus sp. Y42
KEGG pathway pmar00450
Class: Metabolism > Metabolism of other amino acids
